Urea cycle in Edolisoma coerulescens

Class: Nitrogen metabolism. Proteins placed by automatic annotation (unreviewed entries).

Sub-pathway: (N(omega)-L-arginino)succinate from L-aspartate and L-citrulline
Step 1 of 1: argininosuccinate synthase (EC 6.3.4.5). Genes: Ass1 (EDOCOE_R02307, A0A7K9NLV5)
  L-citrulline + L-aspartate + ATP = 2-(N(omega)-L-arginino)succinate + AMP + diphosphate + H(+) [RHEA:10932]
